Glutamine biosynthesis in Eubacterium callanderi KIST612

Genome GCF_000152245.2 (Clostridia); 6 of 6 orthologous groups present.

- GdhA, Glutamate dehydrogenase (COG0334; EC 1.4.1.2;EC 1.4.1.4): ELI_RS01230 (WP_013378624.1, 423 aa), ELI_RS04605 (WP_013379358.1, 416 aa), ELI_RS15480 (WP_041689918.1, 347 aa)
- GlnA, Glutamine synthetase (COG0174; EC 6.3.1.2): ELI_RS18735 (WP_013382443.1, 432 aa)
- GltB1, Glutamate synthase domain 1 (COG0067; EC 1.4.1.13): ELI_RS18760 (WP_013382448.1, 367 aa)
- GltB2, Glutamate synthase domain 2 (COG0069; EC 1.4.1.13): ELI_RS18755 (WP_013382447.1, 501 aa)
- GltB3, Glutamate synthase domain 3 (COG0070; EC 1.4.1.13): ELI_RS18740 (WP_013382444.1, 240 aa)
- GltD, NADPH-dependent glutamate synthase small chain (COG0493; EC 1.4.1.13): ELI_RS10705 (WP_013380751.1, 998 aa), ELI_RS14800 (WP_013381578.1, 1168 aa)
